UMP biosynthesis via salvage pathway in Natrarchaeobius halalkaliphilus

Class: Pyrimidine metabolism. Proteins placed by automatic annotation (unreviewed entries).

Sub-pathway: UMP from uracil
Step 1 of 1: uracil phosphoribosyltransferase (EC 2.4.2.9). Genes: upp (EA462_01655, A0A3N6PAA7)
  UMP + diphosphate = 5-phospho-alpha-D-ribose 1-diphosphate + uracil [RHEA:13017]
